Organism: Solanum tuberosum
Source: PotatoCyc_SGN Gramene table (computationally predicted pathway/genome database)

Reactions in order:
1. L-phenylalanine => trans-cinnamate + ammonium (EC 4.3.1.25, 4.3.1.24)
   enzyme: PHENYLALANINE AMMONIA LYASE, encoded by SGNU268524, SGNU286907, SGNU268522, SGNU268523, SGNU268525, SGNU268520, SGNU268521, SGNU279109
   enzyme: PHENYLALANINE AMMONIA-LYASE, encoded by SGNU285745, SGNU291179
2. H+ + trans-cinnamate + dioxygen + NADPH => H2O + NADP+ + 4-coumarate (EC 1.14.13.11)
   enzyme: cinnamate 4-hydroxylase, encoded by SGNU269084, SGNU285352

Genes (12): SGNU268524, SGNU286907, SGNU285745, SGNU268522, SGNU268523, SGNU268525, SGNU268520, SGNU268521, SGNU279109, SGNU291179, SGNU269084, SGNU285352

Pathway name: phenylpropanoid biosynthesis, initial reactions

Identifier: PWY1F-467
Pathway class: Cinnamate Biosynthesis
Linked pathways: 4-coumarate -> phenylpropanoid biosynthesis -> lignin biosynthesis -> flavonoid biosynthesis
Evidence in the reference record: experimental
References: PMID 15276452, 9449848, 9235908

Summary (from the reference record of this pathway):
The enzyme catalyzing the reaction from phenylalanin to trans-cinnamate, i.e. phenylalanine ammonia-lyase (PAL) has been characterized in Arabidopsis thaliana [PMID 15276452]. The next step is catalyzed by a cytochrome P450 dependent monooxygenase, i.e. cinnamate-4-hydroxylase that has been found together with its corresponding reductase in Arabidopsis. Its molecular function has been confirmed as recombinant proteins in yeast [PMID 9449848] [PMID 9235908]. Coumarate is a branching compound that gives rise to a variety of secondary compounds such as flavonoids, stilbenes and lignin.
